Organism: Caenorhabditis elegans

Inferred computationally, by protein orthology, from the curated human pathway; names of forms and residue numbers follow that pathway's proteins.

Steps (the source gives no order):

(1) FEN1 cleaves displaced ssDNA flaps during MMEJ
Equation: Extended microhomologous 3'-ssDNA overhangs-flap-DSB:MRN:RBBP8:FEN1 + H2O → Extended microhomologous 3'-ssDNA overhangs-DSB:MRN:RBBP8 + 2 Flap + FEN1 (crn-1)
Takes place in: nucleoplasm
Catalyst: Extended microhomologous 3'-ssDNA overhangs-flap-DSB:MRN:RBBP8:FEN1, 5'-flap endonuclease activity (active unit: FEN1 (crn-1))
Where:
  Extended microhomologous 3'-ssDNA overhangs-flap-DSB:MRN:RBBP8:FEN1 = complex of FEN1 (crn-1), Extended microhomologous 3'-ssDNA overhangs-flap-DSB:MRN:RBBP8
  Extended microhomologous 3'-ssDNA overhangs-flap-DSB:MRN:RBBP8 = complex of Extended microhomologous 3'-ssDNA overhangs-flap-DSB:MRN, RBBP8 homotetramer
  Extended microhomologous 3'-ssDNA overhangs-flap-DSB:MRN = complex of Extended microhomologous 3'-ssDNA overhans-flap-DSB, MRN
  MRN = complex of RAD50 (rad-50), Ghost homologue of NBN, MRE11A (mre-11)
  RBBP8 homotetramer = complex of 4 com-1
  Extended microhomologous 3'-ssDNA overhangs-DSB:MRN:RBBP8 = complex of Extended microhomologous 3'-ssDNA overhangs-DSB:MRN, RBBP8 homotetramer
  Extended microhomologous 3'-ssDNA overhangs-DSB:MRN = complex of Extended microhomologous 3'-ssDNA overhangs-DSB, MRN
References, PMID: 16012167, 25789972, 25643323, 9214649, 15561706

(2) MRN and RBBP8 resect DNA DSBs in MMEJ
Equation: DNA DSB:MRN:RBBP8 + H2O → dNTP + Microhomologous 3'-ssDNA overhangs-DSB:MRN:RBBP8
Takes place in: nucleoplasm
Catalyst: DNA DSB:MRN:RBBP8, DNA endonuclease activity
Where:
  DNA DSB:MRN:RBBP8 = complex of DNA DSBs:MRN, RBBP8 homotetramer
  DNA DSBs:MRN = complex of MRN, DNA double-strand break ends
  dNTP = 2'-deoxyribonucleoside triphosphate
  Microhomologous 3'-ssDNA overhangs-DSB:MRN:RBBP8 = complex of Microhomologous 3'-ssDNA overhangs-DSB:MRN, RBBP8 homotetramer
  Microhomologous 3'-ssDNA overhangs-DSB:MRN = complex of microhomologous 3'-ssDNA overhangs-DSB, MRN
References, PMID: 20647759, 19357644

Members (4): com-1, crn-1, mre-11, rad-50

Name of the pathway: HDR through MMEJ (alt-NHEJ)
Reactome R-CEL-5685939

Part of: Homology Directed Repair

References, PMID: 21816818, 16012167, 20483915, 25789972, 25643323, 19357644, 25642963, 25201414, 25642960